Path2Models BMID000000141889: beta-Alanine metabolism
Organism: Leishmania braziliensis MHOM/BR/75/M2904
7 reactions and 6 genes.
The model assigns no subsystems; reactions are grouped by the KEGG pathway of their KEGG reaction, so a group may be only a fragment of its pathway. Arrows are two-way because the pipeline did not curate directions.

- H2O + 4-ammoniobutanal + NAD(+) <-> 2 H(+) + NADH(2-) + 4-aminobutanoate in the intracellular. 4-aminobutanal:NAD+ 1-oxidoreductase (EC 1.2.1.-, 1.2.1.19, 1.2.1.3), encoded by LBRM_25_1100. KEGG R02549.
- H2O + 3-ammoniopropanal + NAD(+) <-> 2 H(+) + NADH(2-) + beta-alanine zwitterion in the intracellular. 3-aminopropanal:NAD+ oxidoreductase (EC 1.2.1.-, 1.2.1.19, 1.2.1.3, 1.2.1.5, 1.2.1.8), encoded by LBRM_25_1100. KEGG R00904.
- H(+) + 5'-S-methyl-5'-thioadenosine + spermine(4+) <-> spermidine(3+) + S-adenosylmethioninaminium in the intracellular. S-adenosylmethioninamine:spermidine 3-aminopropyltransferase (EC 2.5.1.16, 2.5.1.22), encoded by LBRM_04_0630. KEGG R02869.
- H(+) + propionyl-CoA(4-) + FAD <-> H(+) + FADH2 + acryloyl-CoA(4-) in the intracellular. Propanoyl-CoA:(acceptor) 2,3-oxidoreductase (EC 1.3.8.7, 1.3.99.3), encoded by LBRM_06_0850. KEGG R00924.
- H2O + acryloyl-CoA(4-) <-> 3-hydroxypropanoyl-CoA(4-) in the intracellular. 3-Hydroxypropionyl-CoA hydro-lyase (EC 4.2.1.116, 4.2.1.17), encoded by LBRM_29_2280. KEGG R03045.
- H(+) + CoA + 3-hydroxypropanoate <-> 3-hydroxypropanoyl-CoA(4-) + H2O in the intracellular. R03158 (EC 3.1.2.4), encoded by LBRM_32_3920. KEGG R03158.
- H(+) + malonyl-CoA(5-) <-> CO(2) + acetyl-CoA(4-) in the intracellular. malonyl-CoA carboxy-lyase (acetyl-CoA-forming) (EC 4.1.1.9), encoded by LBRM_07_0810. KEGG R00233.